Arginine and proline metabolism in Desulfotomaculum gibsoniae DSM 7213
Subsystem of EMBL GEMs Desulfotomaculum gibsoniae DSM 7213, a genome-scale metabolic model of Desulfotomaculum gibsoniae DSM 7213. It holds 30 reactions and 27 genes.
The model file names no subsystems; reactions are grouped by the subsystem or pathway that their identifiers have in BiGG, VMH, KEGG or MetaCyc, so a group may be only a fragment of its pathway.

- N2-Acetyl-L-ornithine + H2O => Acetate + Ornithine in the cytosol. Acetylornithine deacetylase (EC 3.5.1.16), encoded by WP_006521718.1.
- Carbamoyl phosphate + Ornithine <=> L-Citrulline + H+ + Phosphate in the cytosol. Ornithine carbamoyltransferase (EC 2.1.3.3), encoded by WP_041284734.1.
- L-Aspartate + ATP + L-Citrulline => AMP + N(omega)-(L-Arginino)succinate + H+ + Diphosphate in the cytosol. Argininosuccinate synthase (EC 6.3.4.5), encoded by WP_006523515.1.
- N(omega)-(L-Arginino)succinate <=> L-Arginine + Fumarate in the cytosol. Argininosuccinate lyase (EC 4.3.2.1), encoded by WP_006524024.1.
- L-Arginine + H+ => Agmatine + CO2 in the cytosol. Arginine decarboxylase (EC 4.1.1.19), encoded by WP_041284990.1 or WP_083939720.1.
- Agmatine + H2O => Putrescine + Urea in the cytosol. Agmatinase (EC 3.5.3.11), encoded by WP_006523867.1.
- 2-Oxoglutarate + Putrescine => 4-Aminobutanal + L-Glutamate in the cytosol. Putrescine Transaminase (EC 2.6.1.82), encoded by WP_006521884.1.
- Acetyl-CoA + L-Glutamate => N-Acetyl-L-glutamate + Coenzyme A + H+ in the cytosol. N-acetylglutamate synthase (EC 2.3.1.1), encoded by WP_006521957.1 or WP_006523519.1.
- N-Acetyl-L-glutamate + ATP => N-Acetyl-L-glutamyl 5-phosphate + ADP in the cytosol. Acetylglutamate kinase (EC 2.7.2.8), encoded by WP_041284733.1.
- N-Acetyl-L-glutamate 5-semialdehyde + Nicotinamide adenine dinucleotide phosphate + Phosphate <=> N-Acetyl-L-glutamyl 5-phosphate + H+ + Nicotinamide adenine dinucleotide phosphate - reduced in the cytosol. N-acetyl-g-glutamyl-phosphate reductase (EC 1.2.1.38), encoded by WP_006523520.1.
- N2-Acetyl-L-ornithine + 2-Oxoglutarate <=> N-Acetyl-L-glutamate 5-semialdehyde + L-Glutamate in the cytosol. Acetylornithine transaminase (EC 2.6.1.11), encoded by WP_041285124.1.
- N-Acetyl-L-glutamate 5-semialdehyde + H2O => Acetate + L-Glutamate 5-semialdehyde in the cytosol. N-acetylornithine deacetylase, encoded by WP_006521718.1.
- L-Glutamate 5-semialdehyde => 1-Pyrroline-5-carboxylate + H+ + H2O in the cytosol. L-glutamate 5-semialdehyde dehydratase (spontaneous), spontaneous (no gene).
- 1-Pyrroline-5-carboxylate + 2 H+ + Nicotinamide adenine dinucleotide phosphate - reduced => Nicotinamide adenine dinucleotide phosphate + L-Proline in the cytosol. Pyrroline-5-carboxylate reductase (EC 1.5.1.2), encoded by WP_006520333.1.
- 1-Pyrroline-5-carboxylate + 2 H+ + Nicotinamide adenine dinucleotide - reduced => Nicotinamide adenine dinucleotide + L-Proline in the cytosol. Pyrroline-5-carboxylate reductase(nadh) (EC 1.5.99.8), encoded by WP_006520333.1.
- ATP + L-Glutamate => ADP + L-Glutamate 5-phosphate in the cytosol. Glutamate 5-kinase (EC 2.7.2.11), encoded by WP_006523293.1.
- L-Glutamate 5-phosphate + H+ + Nicotinamide adenine dinucleotide phosphate - reduced => L-Glutamate 5-semialdehyde + Nicotinamide adenine dinucleotide phosphate + Phosphate in the cytosol. Glutamate-5-semialdehyde dehydrogenase (EC 1.2.1.41), encoded by WP_006523292.1.
- L-Glutamate + 2-keto-4-methylthiobutyrate => 2-Oxoglutarate + L-Methionine in the cytosol. 2-keto-4-methylthiobutyrate transamination (EC 2.6.1.5, 2.6.1.57), encoded by WP_006521027.1.
- 4-Aminobutanoate + 2-Oxoglutarate => L-Glutamate + Succinic semialdehyde in the cytosol. 4-aminobutyrate transaminase (EC 2.6.1.19), encoded by WP_006521929.1 or WP_006522330.1 or WP_006524425.1 or WP_083939947.1.
- H2O + Nicotinamide adenine dinucleotide + Succinic semialdehyde => 2 H+ + Nicotinamide adenine dinucleotide - reduced + Succinate in the cytosol. Succinate-semialdehyde dehydrogenase (NAD) (EC 1.2.1.24), no gene assigned.
- 2-Oxoglutarate + Ornithine => L-Glutamate + L-Glutamate 5-semialdehyde in the cytosol. Ornithine transaminase (EC 2.6.1.13), encoded by WP_006521884.1.
- S-Adenosylmethioninamine + Putrescine => 5-Methylthioadenosine + H+ + Spermidine in the cytosol. Spermidine synthase (EC 2.5.1.16), encoded by WP_006523866.1.
- 5-Methylthioadenosine + Phosphate => Adenine + 5-Methylthio-5-deoxy-D-ribose 1-phosphate in the cytosol. 5  methylthioadenosine phosphorylase (EC 2.4.2.28), encoded by WP_006521893.1.
- 5-Methylthio-5-deoxy-D-ribose 1-phosphate <=> 5-Methylthio-5-deoxy-D-ribulose 1-phosphate in the cytosol. 5-methylthioribose-1-phosphate isomerase (EC 5.3.1.23), encoded by WP_006521892.1.
- 5-Methylthio-5-deoxy-D-ribulose 1-phosphate => H2O + 2,3-diketo-5-methylthio-1-phosphopentane in the cytosol. 5-Methylthio-5-deoxy-D-ribulose 1-phosphate dehydratase (EC 4.2.1.109), no gene assigned.
- H2O + O2 + 2,3-diketo-5-methylthio-1-phosphopentane => Formate + 2 H+ + Phosphate + 2-keto-4-methylthiobutyrate in the cytosol. 2,3-diketo-5-methylthio-1-phosphopentane degradation reaction, no gene assigned.
- 3 H2O + 2 Nicotinamide adenine dinucleotide + 2,3-diketo-5-methylthio-1-phosphopentane => Formate + 4 H+ + 2 Nicotinamide adenine dinucleotide - reduced + Phosphate + 2-keto-4-methylthiobutyrate in the cytosol. 2,3-diketo-5-methylthio-1-phosphopentane degradation reaction, no gene assigned.
- H+ + Ornithine => CO2 + Putrescine in the cytosol. Ornithine Decarboxylase (EC 4.1.1.17), encoded by WP_083939720.1.
- S-Adenosyl-L-methionine + H+ => S-Adenosylmethioninamine + CO2 in the cytosol. Adenosylmethionine decarboxylase (EC 4.1.1.50), encoded by WP_006521981.1.
- 2 ATP + L-Glutamine + H2O + Bicarbonate => 2 ADP + Carbamoyl phosphate + L-Glutamate + 2 H+ + Phosphate in the cytosol. Carbamoyl-phosphate synthase (glutamine-hydrolysing) (EC 6.3.5.5), encoded by WP_006520701.1 and WP_006520702.1.